# Cell division > cell cycle organisation > metaphase to anaphase transition > Anaphase-Promoting Complex/Cyclosome (APC/C)-dependent ubiquitination > APC/C E3 ubiquitin protein ligase complex > platform subcomplex > component APC5

Organism: Spirodela polyrhiza
Source: MapMan bin assignment (MapMan store resource 545)

Genes assigned to this bin (1):
- spipo8g0022100

Identifier: 13.2.4.1.1.1.3
Parent bin: Cell division > cell cycle organisation > metaphase to anaphase transition > Anaphase-Promoting Complex/Cyclosome (APC/C)-dependent ubiquitination > APC/C E3 ubiquitin protein ligase complex > platform subcomplex
